MapMan bin: RNA biosynthesis > transcriptional regulation > transcription factor (PLATZ)
Species: Allium sativum
Database: MapMan bin assignment (PLAZA 5.0)
Identifier: 15.5.41
Parent bin: RNA biosynthesis > transcriptional regulation

Genes assigned to this bin (26):
Asa0G01094, Asa0G02426, Asa2G00308, Asa2G00749, Asa2G00813, Asa2G04996, Asa3G04252, Asa4G00803, Asa4G02012, Asa4G03047, Asa4G05151, Asa4G05153, Asa4G05615, Asa6G00295, Asa6G01232, Asa6G03051, Asa6G06923, Asa7G02090, Asa7G02385, Asa7G03410, Asa7G03524, Asa7G03700, Asa7G03702, Asa7G03949, Asa8G02948,
Asa8G03919
